Organism: Acinetobacter gandensis. Proteins placed by automatic annotation (unreviewed entries).

Sub-pathway: 4-methyl-5-(2-phosphoethyl)-thiazole from 5-(2-hydroxyethyl)-4-methylthiazole
Step 1 of 1: hydroxyethylthiazole kinase (EC 2.7.1.50). Genes: thiM (A9J31_10125, A0A1A7R7X9)
  5-(2-hydroxyethyl)-4-methylthiazole + ATP = 4-methyl-5-(2-phosphooxyethyl)-thiazole + ADP + H(+) [RHEA:24212]

Sub-pathway: thiamine phosphate from 4-amino-2-methyl-5-diphosphomethylpyrimidine and 4-methyl-5-(2-phosphoethyl)-thiazole
Step 1 of 1: thiamine phosphate synthase (EC 2.5.1.3). Genes: thiE (A9J31_11770, A0A1A7RC09)
  4-methyl-5-(2-phosphooxyethyl)-thiazole + 4-amino-2-methyl-5-(diphosphooxymethyl)pyrimidine + H(+) = thiamine phosphate + diphosphate [RHEA:22328]
  2-[(2R,5Z)-2-carboxy-4-methylthiazol-5(2H)-ylidene]ethyl phosphate + 4-amino-2-methyl-5-(diphosphooxymethyl)pyrimidine + 2 H(+) = thiamine phosphate + CO2 + diphosphate [RHEA:47844]
  2-(2-carboxy-4-methylthiazol-5-yl)ethyl phosphate + 4-amino-2-methyl-5-(diphosphooxymethyl)pyrimidine + 2 H(+) = thiamine phosphate + CO2 + diphosphate [RHEA:47848]

Sub-pathway: thiamine diphosphate from thiamine phosphate
Step 1 of 1: thiamine-phosphate kinase (EC 2.7.4.16). Genes: thiL (A9J31_06840, A0A1A7R8N9)
  thiamine phosphate + ATP = thiamine diphosphate + ADP [RHEA:15913]

Not placed at a step:
Member: phosphomethylpyrimidine synthase (EC 4.1.99.17). Genes: thiC (A9J31_02660, A0A1A7RAB4)
  5-amino-1-(5-phospho-beta-D-ribosyl)imidazole + S-adenosyl-L-methionine = 4-amino-2-methyl-5-(phosphooxymethyl)pyrimidine + CO + 5'-deoxyadenosine + formate + L-methionine + 3 H(+) [RHEA:24840]
Member: thiazole synthase (EC 2.8.1.10). Genes: thiG (A9J31_12020, A0A1A7RGQ6)
  [ThiS sulfur-carrier protein]-C-terminal-Gly-aminoethanethioate + 2-iminoacetate + 1-deoxy-D-xylulose 5-phosphate = [ThiS sulfur-carrier protein]-C-terminal Gly-Gly + 2-[(2R,5Z)-2-carboxy-4-methylthiazol-5(2H)-ylidene]ethyl phosphate + 2 H2O + H(+) [RHEA:26297]
Member: aminopyrimidine aminohydrolase (EC 3.5.99.2). Genes: A9J31_00715 (A0A1A7RHG8)
  4-amino-5-aminomethyl-2-methylpyrimidine + H2O = 4-amino-5-hydroxymethyl-2-methylpyrimidine + NH4(+) [RHEA:31799]
  thiamine + H2O = 5-(2-hydroxyethyl)-4-methylthiazole + 4-amino-5-hydroxymethyl-2-methylpyrimidine + H(+) [RHEA:17509]
Other members. Genes: A9J31_08020 (A0A1A7R834), A9J31_05470 (A0A1A7RAK1)

Pathway: thiamine diphosphate biosynthesis (cofactor biosynthesis) in Acinetobacter gandensis.
